Tricarboxylic acid cycle in Tilletiopsis washingtonensis

Class: Carbohydrate metabolism. Proteins placed by automatic annotation (unreviewed entries).

Sub-pathway: succinate from succinyl-CoA (ligase route)
Step 1 of 1: succinate--CoA ligase (ADP-forming) (EC 6.2.1.5). Genes: FA09DRAFT_331689 (A0A316Z3E2), FA09DRAFT_331677 (A0A316Z4S8)
  succinate + ATP + CoA = succinyl-CoA + ADP + phosphate [RHEA:17661]

Sub-pathway: fumarate from succinate (eukaryal route)
Step 1 of 1: succinate dehydrogenase (EC 1.3.5.1). Genes: FA09DRAFT_330668 (A0A316Z9Y9), FA09DRAFT_330368 (A0A316ZBS1)
  a quinone + succinate = fumarate + a quinol [RHEA:40523]
